Sphingolipid metabolism - Macrobrachium rosenbergii (giant freshwater prawn)
KEGG pathway mrj00600
Organism: Macrobrachium rosenbergii (giant freshwater prawn) (Eukaryotes > Animals > other Arthropods > Crustaceans)
Projected from a reference pathway through KEGG orthologs, so not all of it need apply to this organism.
Only part of this genome's gene assignments is listed here.
Class: Metabolism > Lipid metabolism

Sphingosine biosynthesis (module M00099, complete in this genome):
(1) Palmitoyl-CoA => 3-Dehydrosphinganine. Palmitoyl-CoA + L-Serine <=> 3-Dehydrosphinganine + CoA + CO2 (R01281, EC 2.3.1.50). Catalysed by serine palmitoyltransferase: Spt-I (136848063), lace (136855773).
(2) 3-Dehydrosphinganine => Sphinganine. Sphinganine + NADP+ <=> 3-Dehydrosphinganine + NADPH + H+ (R02978, EC 1.1.1.102). Catalysed by 3-dehydrosphinganine reductase: Kdsr (136836683).
(3) Sphinganine => Dihydroceramide. Acyl-CoA + Sphinganine <=> CoA + Dihydroceramide (R06517, EC 2.3.1.291). Catalysed by sphingoid base N-palmitoyltransferase: 136835355, 136835357, 136835358, 136835359, schlank (136835755).
(4) Dihydroceramide => N-Acylsphingosine. Dihydroceramide + 2 Ferrocytochrome b5 + Oxygen + 2 H+ <=> N-Acylsphingosine + 2 Ferricytochrome b5 + 2 H2O (R06519, EC 1.14.19.17). Catalysed by sphingolipid 4-desaturase/C4-monooxygenase: ifc (136846189).
(5) N-Acylsphingosine => Sphingosine. N-Acylsphingosine + H2O <=> Fatty acid + Sphingosine (R01494, EC 3.5.1.23). Catalysed by alkaline ceramidase: bwa (136845756); acid ceramidase: 136831316, 136831361; neutral ceramidase: CDase (136828366).

Sphingosine degradation (module M00100, complete in this genome):
(1) Sphingosine => Sphingosine 1-phosphate. Sphingosine + ATP <=> Sphingosine 1-phosphate + ADP (R01926, EC 2.7.1.91). Catalysed by sphingosine kinase: 136847255.
(2) Sphingosine 1-phosphate => Ethanolamine phosphate. Sphingosine 1-phosphate <=> Ethanolamine phosphate + Hexadecenal (R06516, EC 4.1.2.27). Catalysed by sphinganine-1-phosphate aldolase: 136840058, 136847232.

Further reactions:
  N-Acylsphingosine => Glucosylceramide. UDP-glucose + N-Acylsphingosine <=> UDP + Glucosylceramide (R01497, EC 2.4.1.80). Catalysed by ceramide glucosyltransferase: GlcT (136853523).
  Dihydroceramide => Sphinganine. Dihydroceramide + H2O <=> Fatty acid + Sphinganine (R06518, EC 3.5.1.23). Catalysed by acid ceramidase: 136831316, 136831361; neutral ceramidase: CDase.
  Sphinganine => Sphinganine 1-phosphate. ATP + Sphinganine <=> ADP + Sphinganine 1-phosphate (R02976, EC 2.7.1.91). Catalysed by sphingosine kinase: 136847255.
  Sphinganine 1-phosphate => Ethanolamine phosphate. Sphinganine 1-phosphate <=> Ethanolamine phosphate + Hexadecanal (R02464, EC 4.1.2.27). Catalysed by sphinganine-1-phosphate aldolase: 136840058, 136847232.
  Sphinganine 1-phosphate => Sphinganine. Sphinganine 1-phosphate + H2O <=> Sphinganine + Orthophosphate (R06520, EC 3.1.3.4). Catalysed by phospholipid phosphatase: wun (136843113), 136854151, 136854153.
  Phytoceramide => Phytosphingosine. Phytoceramide + H2O <=> Fatty acid + Phytosphingosine (R06528, EC 3.5.1.23). Catalysed by acid ceramidase: 136831316, 136831361; neutral ceramidase: CDase.
  N-Acylsphingosine => Ceramide 1-phosphate. ATP + N-Acylsphingosine <=> ADP + Ceramide 1-phosphate (R01495, EC 2.7.1.138). Catalysed by ceramide kinase: Cerk (136838559).
  Ceramide 1-phosphate => N-Acylsphingosine. Ceramide 1-phosphate + H2O <=> N-Acylsphingosine + Orthophosphate (R06522, EC 3.1.3.4). Catalysed by phospholipid phosphatase: wun, 136854151, 136854153.
  Sphingomyelin => N-Acylsphingosine. Sphingomyelin + H2O <=> N-Acylsphingosine + Choline phosphate (R02541, EC 3.1.4.12). Catalysed by sphingomyelin phosphodiesterase: 136829317, 136836687, 136841561, 136854076, 136854507, 136854519; sphingomyelin phosphodiesterase 2: 136828790; sphingomyelin phosphodiesterase 4: 136837403.
  N-Acylsphingosine <=> Sphingomyelin. N-Acylsphingosine + Phosphatidylcholine <=> Sphingomyelin + 1,2-Diacyl-sn-glycerol (R08969, EC 2.7.8.27). Catalysed by sphingomyelin synthase / ceramide phosphoethanolamine synthase / phosphatidylethanolamine phospholipase C: 136845048.
  N-Acylsphingosine => Ceramide phosphoethanolamine. Phosphatidylethanolamine + N-Acylsphingosine <=> Ceramide phosphoethanolamine + 1,2-Diacyl-sn-glycerol (R13541, EC 2.7.8.48). Catalysed by sphingomyelin synthase / ceramide phosphoethanolamine synthase / phosphatidylethanolamine phospholipase C: 136845048; ceramide phosphoethanolamine synthase / phosphatidylethanolamine phospholipase C: 136828334.
  Galactosylceramide => Sulfatide. 3'-Phosphoadenylyl sulfate + Galactosylceramide <=> Adenosine 3',5'-bisphosphate + Sulfatide (R04017, EC 2.8.2.11). Catalysed by galactosylceramide sulfotransferase: 136826091, 136826300, 136838358, 136838859, 136849160.
  Sulfatide => Galactosylceramide. Sulfatide + H2O <=> Galactosylceramide + Sulfate (R04856, EC 3.1.6.8). Catalysed by arylsulfatase A: 136849127.
  Digalactosylceramide => Digalactosylceramide sulfate. 3'-Phosphoadenylyl sulfate + Digalactosylceramide <=> Adenosine 3',5'-bisphosphate + Digalactosylceramide sulfate (R05105, EC 2.8.2.11). Catalysed by galactosylceramide sulfotransferase: 136826091, 136826300, 136838358, 136838859, 136849160.
  Sphingosine => N-Acylsphingosine. Acyl-CoA + Sphingosine <=> CoA + N-Acylsphingosine (R01496, EC 2.3.1.291). Catalysed by sphingoid base N-palmitoyltransferase: 136835355, 136835357, 136835358, 136835359, schlank.
  Glucosylceramide => N-Acylsphingosine. Glucosylceramide + H2O <=> D-Glucose + N-Acylsphingosine (R01498, EC 3.2.1.45). Catalysed by glucosylceramidase: 136828129, 136828130, 136832410, 136845197, 136853634, 136856572; non-lysosomal glucosylceramidase: 136828642.
  Lactosylceramide => Glucosylceramide. Lactosylceramide + H2O <=> Glucosylceramide + D-Galactose (R03355, EC 3.2.1.23). Catalysed by beta-galactosidase: 136825532, 136848855, 136855871.
  Lactosylceramide => Lactosylceramide sulfate. 3'-Phosphoadenylyl sulfate + Lactosylceramide <=> Adenosine 3',5'-bisphosphate + Lactosylceramide sulfate (R12960, EC 2.8.2.11). Catalysed by galactosylceramide sulfotransferase: 136826091, 136826300, 136838358, 136838859, 136849160.
  Lactosylceramide sulfate => Lactosylceramide. Lactosylceramide sulfate + H2O <=> Lactosylceramide + Sulfate (R12961, EC 3.1.6.8). Catalysed by arylsulfatase A: 136849127.
  Gangliotriaosylceramide-II3 sulfate => Lactosylceramide sulfate. Gangliotriaosylceramide-II3 sulfate + H2O <=> Lactosylceramide sulfate + N-Acetyl-D-galactosamine (R12963, EC 3.2.1.52). Catalysed by hexosaminidase: 136830562, 136830563, 136830564, 136832602, 136832777, 136832778, 136836348, 136836450, 136843953, 136844867, 136853571.
  Sphingosine 1-phosphate => Sphingosine. Sphingosine 1-phosphate + H2O <=> Sphingosine + Orthophosphate (R06521, EC 3.1.3.4). Catalysed by phospholipid phosphatase: wun, 136854151, 136854153.
  Globoside => alpha-D-Galactosyl-(1->4)-beta-D-galactosyl-(1->4)-beta-D-glucosyl-(1<->1)-ceramide. alpha-D-Galactosyl-(1->4)-beta-D-galactosyl-(1->4)-beta-D-glucosyl-(1<->1)-ceramide + N-Acetyl-D-galactosamine <=> Globoside + H2O (R04184, EC 3.2.1.52). Catalysed by hexosaminidase: 136830562, 136830563, 136830564, 136832602, 136832777, 136832778, 136836348, 136836450, 136843953, 136844867, 136853571.
  D-Galactosyl-N-acetyl-D-galactosaminyl-(N-acetylneuraminyl)-D-galactosyl-D-glucosylceramide => N-Acetyl-D-galactosaminyl-(N-acetylneuraminyl)-D-galactosyl-D-glucosylceramide. D-Galactosyl-N-acetyl-D-galactosaminyl-(N-acetylneuraminyl)-D-galactosyl-D-glucosylceramide + H2O <=> N-Acetyl-D-galactosaminyl-(N-acetylneuraminyl)-D-galactosyl-D-glucosylceramide + D-Galactose (R04633, EC 3.2.1.23). Catalysed by beta-galactosidase: 136825532, 136848855, 136855871.
  N-Acetyl-D-galactosaminyl-(N-acetylneuraminyl)-D-galactosyl-D-glucosylceramide => GM3. N-Acetyl-D-galactosaminyl-(N-acetylneuraminyl)-D-galactosyl-D-glucosylceramide + H2O <=> GM3 + N-Acetyl-D-galactosamine (R04586, EC 3.2.1.52). Catalysed by hexosaminidase: 136830562, 136830563, 136830564, 136832602, 136832777, 136832778, 136836348, 136836450, 136843953, 136844867, 136853571.
  GA1 => GA2. GA1 + H2O <=> GA2 + D-Galactose (R05112, EC 3.2.1.23). Catalysed by beta-galactosidase: 136825532, 136848855, 136855871.
  GA2 => Lactosylceramide. GA2 + H2O <=> Lactosylceramide + N-Acetyl-D-galactosamine (R03492, EC 3.2.1.52). Catalysed by hexosaminidase: 136830562, 136830563, 136830564, 136832602, 136832777, 136832778, 136836348, 136836450, 136843953, 136844867, 136853571.
  D-Glucosylsphingosine => Sphingosine. D-Glucosylsphingosine + H2O <=> D-Glucose + Sphingosine (R13178, EC 3.2.1.45). Catalysed by glucosylceramidase: 136828129, 136828130, 136832410, 136845197, 136853634, 136856572; non-lysosomal glucosylceramidase: 136828642.

Other genes on the map:
  Sap-r (136833475): saposin [K12382]
  136852316: ganglioside GM2 activator [K12383]

Modules complete in this genome:
  Sphingosine biosynthesis (M00099)
  Sphingosine degradation (M00100)
  Ceramide biosynthesis (M00094)
